# Chronic myeloid leukemia - Sorex araneus (European shrew)
KEGG pathway sara05220
Organism: Sorex araneus (European shrew) (Eukaryotes > Animals > Mammals > Eulipotyphla)
Projected from a reference pathway through KEGG orthologs, so not all of it need apply to this organism.
Class: Human Diseases > Cancer: specific types

Interactions and regulation (reference wiring, genes placed by orthology)
- ABL1/BCR activates GRB2 and STAT5B/101552631 [STAT5A].
- ABL1/BCR activates the complex of CRK/CRKL + CBL and SHC1 group (SHC1, SHC2, SHC3, SHC4) by phosphorylation.
- ABL1/BCR acts indirectly on MYC.
- The complex of CRK/CRKL + CBL activates PIK3CB group (PIK3CB, PIK3CD, PIK3CA, PIK3R2, PIK3R1, PIK3R3).
- PIK3CB group is linked to AKT1/AKT3/AKT2 via Phosphatidylinositol-3,4,5-trisphosphate.
- AKT1/AKT3/AKT2 activates CHUK/IKBKB/IKBKG and MDM2 by phosphorylation.
- AKT1/AKT3/AKT2 inhibits BAD and CDKN1B by phosphorylation.
- BAD inhibits BCL2L1/101542397 [BCL2L1].
- CHUK/IKBKB/IKBKG phosphorylates NFKBIA.
- MDM2 inhibits TP53.
- GRB2 activates GAB2 and SOS1/SOS2.
- GAB2 activates PIK3CB group and PTPN11/101556236 [PTPN11].
- SOS1/SOS2 activates HRAS/KRAS/NRAS.
- HRAS/KRAS/NRAS activates BRAF/RAF1/ARAF.
- BRAF/RAF1/ARAF activates MAP2K1/MAP2K2 by phosphorylation.
- MAP2K1/MAP2K2 activates MAPK1/MAPK3/101541587 [ERK] by phosphorylation.
- STAT5B/101552631 [STAT5A] induces expression of BCL2L1/101542397 [BCL2L1].
- NFKB1/RELA dissociates from NFKBIA.
- 101551169 [CDKN2A] has lost its interaction with MDM2.
- TP53 induces expression of CDKN1A.
- CDKN1A inhibits the complex of CDK4/CDK6 + CCND1.
- The complex of CDK4/CDK6 + CCND1 phosphorylates RB1.
- 101551169 [CDKN2A] has lost its interaction with the complex of CDK4/CDK6 + CCND1.
- TP53 has lost its interaction with CDKN1A, GADD45B/GADD45G/GADD45A, BAX, BAK1, DDB2 and POLK.
- E2F1/E2F2 dissociates from RB1.
- TGFB1/TGFB2/TGFB3 activates the complex of TGFBR2 + TGFBR1.
- The complex of TGFBR2 + TGFBR1 activates SMAD3 by phosphorylation.
- SMAD4 binds SMAD3.
- MECOM activates the complex of HDAC2/HDAC1/101538240 [HDAC1_2] + CTBP1/CTBP2.
- MECOM/RUNX1 activates the complex of HDAC2/HDAC1/101538240 [HDAC1_2] + CTBP1/CTBP2.

Genes
- PIK3CB (101542917): phosphatidylinositol 4,5-bisphosphate 3-kinase catalytic subunit beta isoform isoform X1 [K00922; EC 2.7.1.153]
- PIK3CD (101548304): phosphatidylinositol 4,5-bisphosphate 3-kinase catalytic subunit delta isoform [K00922; EC 2.7.1.153]
- PIK3CA (101556597): phosphatidylinositol 4,5-bisphosphate 3-kinase catalytic subunit alpha isoform [K00922; EC 2.7.1.153]
- CDK4 (101559274): cyclin-dependent kinase 4 [K02089; EC 2.7.11.22]
- CDK6 (101556590): cyclin-dependent kinase 6 [K02091; EC 2.7.11.22]
- BAD (101549930): bcl2-associated agonist of cell death [K02158]
- BAX (101540951): apoptosis regulator BAX isoform X1 [K02159]
- NFKB1 (101549580): nuclear factor NF-kappa-B p105 subunit [K02580]
- PIK3R2 (101540938): phosphatidylinositol 3-kinase regulatory subunit beta [K02649]
- PIK3R1 (101541868): phosphatidylinositol 3-kinase regulatory subunit alpha isoform X1 [K02649]
- PIK3R3 (101547106): phosphatidylinositol 3-kinase regulatory subunit gamma isoform X1 [K02649]
- HRAS (101546777): GTPase HRas [K02833]
- SOS1 (101550972): LOW QUALITY PROTEIN: son of sevenless homolog 1 [K03099]
- SOS2 (101555769): son of sevenless homolog 2 isoform X1 [K03099]
- POLK (101539964): DNA polymerase kappa [K03511; EC 2.7.7.7]
- GRB2 (101544020): growth factor receptor-bound protein 2 isoform X1 [K04364]
- BRAF (101550676): serine/threonine-protein kinase B-raf [K04365; EC 2.7.11.1]
- RAF1 (101545329): RAF proto-oncogene serine/threonine-protein kinase isoform X1 [K04366; EC 2.7.11.1]
- MAP2K1 (101550720): dual specificity mitogen-activated protein kinase kinase 1 [K04368; EC 2.7.12.2]
- MAP2K2 (101555057): dual specificity mitogen-activated protein kinase kinase 2 [K04369; EC 2.7.12.2]
- 101541587: mitogen-activated protein kinase 1-like [K04371; EC 2.7.11.24]
- MAPK1 (101545848): mitogen-activated protein kinase 1 isoform X1 [K04371; EC 2.7.11.24]
- MAPK3 (101559341): mitogen-activated protein kinase 3 isoform X1 [K04371; EC 2.7.11.24]
- MYC (101541387): myc proto-oncogene protein [K04377]
- TGFBR2 (101553495): TGF-beta receptor type-2 [K04388; EC 2.7.11.30]
- GADD45B (101542690): growth arrest and DNA damage-inducible protein GADD45 beta [K04402]
- GADD45G (101549691): growth arrest and DNA damage-inducible protein GADD45 gamma [K04402]
- GADD45A (101552620): growth arrest and DNA damage-inducible protein GADD45 alpha isoform X1 [K04402]
- CRK (101543637): adapter molecule crk isoform X1 [K04438]
- CRKL (101547306): crk-like protein [K04438]
- TP53 (101558045): cellular tumor antigen p53 isoform X1 [K04451]
- AKT1 (101543096): RAC-alpha serine/threonine-protein kinase isoform X1 [K04456; EC 2.7.11.1]
- AKT3 (101543371): RAC-gamma serine/threonine-protein kinase isoform X1 [K04456; EC 2.7.11.1]
- AKT2 (101559009): RAC-beta serine/threonine-protein kinase isoform X2 [K04456; EC 2.7.11.1]
- MECOM (101556018): MDS1 and EVI1 complex locus protein EVI1 isoform X1 [K04462; EC 2.1.1.367]
- CHUK (101538389): inhibitor of nuclear factor kappa-B kinase subunit alpha [K04467; EC 2.7.11.10]
- CTBP1 (101548868): C-terminal-binding protein 1 [K04496; EC 1.1.1.428]
- CTBP2 (101551423): C-terminal-binding protein 2 [K04496; EC 1.1.1.428]
- SMAD4 (101552483): mothers against decapentaplegic homolog 4 [K04501]
- CCND1 (101555422): G1/S-specific cyclin-D1 [K04503]
- 101542397: Bcl-2-like 1 (apoptosis regulator Bcl-X) [K04570]
- BCL2L1 (101558524): bcl-2-like protein 1 isoform X1 [K04570]
- TGFBR1 (101537676): TGF-beta receptor type-1 [K04674; EC 2.7.11.30]
- CBL (101548296): E3 ubiquitin-protein ligase CBL [K04707; EC 2.3.2.27]
- NFKBIA (101556810): NF-kappa-B inhibitor alpha [K04734]
- RELA (101543163): transcription factor p65 [K04735]
- 101538240: histone deacetylase 1/2 [K06067; EC 3.5.1.98]
- HDAC2 (101538340): histone deacetylase 2 [K06067; EC 3.5.1.98]
- HDAC1 (101555781): histone deacetylase 1 [K06067; EC 3.5.1.98]
- SHC1 (101553821): SHC-transforming protein 1 isoform X2 [K06279]
- RB1 (101548470): retinoblastoma-associated protein [K06618]
- ABL1 (101539877): tyrosine-protein kinase ABL1 [K06619; EC 2.7.10.2]
- 101551169: cyclin-dependent kinase inhibitor 2A [K06621]
- CDKN1B (101544887): cyclin-dependent kinase inhibitor 1B [K06624]
- CDKN1A (101543917): cyclin-dependent kinase inhibitor 1 [K06625]
- MDM2 (101546351): E3 ubiquitin-protein ligase Mdm2 isoform X1 [K06643; EC 2.3.2.27]
- IKBKB (101540472): inhibitor of nuclear factor kappa-B kinase subunit beta [K07209; EC 2.7.11.10]
- IKBKG (101536840): NF-kappa-B essential modulator isoform X1 [K07210]
- PTPN11 (101552022): tyrosine-protein phosphatase non-receptor type 11 [K07293; EC 3.1.3.48]
- 101556236: tyrosine-protein phosphatase non-receptor type 11 [K07293; EC 3.1.3.48]
- KRAS (101557531): GTPase KRas isoform X1 [K07827]
- NRAS (101559343): GTPase NRas [K07828]
- GAB2 (101540482): GRB2-associated-binding protein 2 [K08091]
- RUNX1 (101541108): runt-related transcription factor 1 isoform X1 [K08367]
- ARAF (101554406): serine/threonine-protein kinase A-Raf [K08845; EC 2.7.11.1]
- BCR (101555682): breakpoint cluster region protein [K08878; EC 2.7.11.1]
- E2F2 (101544935): transcription factor E2F2 [K09389]
- DDB2 (101555848): DNA damage-binding protein 2 [K10140]
- 101552631: signal transducer and activator of transcription 5A isoform X1 [K11223]
- STAT5B (101552185): signal transducer and activator of transcription 5B isoform X1 [K11224]
- TGFB1 (101551346): transforming growth factor beta-1 [K13375]
- TGFB2 (101549205): transforming growth factor beta-2 isoform X1 [K13376]
- TGFB3 (101546290): transforming growth factor beta-3 [K13377]
- BAK1 (101538133): bcl-2 homologous antagonist/killer [K14021]
- SHC2 (101550526): SHC-transforming protein 2 [K17447]
- SHC3 (101550468): SHC-transforming protein 3 [K17448]
- SHC4 (101537303): LOW QUALITY PROTEIN: SHC-transforming protein 4 [K17449]
- E2F1 (101555654): transcription factor E2F1 [K17454]
- SMAD3 (101544572): mothers against decapentaplegic homolog 3 [K23605]
